Lipid metabolism > glycerolipid biosynthesis > triacylglycerol > acyl-CoA:diacylglycerol acyltransferase activities > acyl-CoA:diacylglycerol acyltransferase (DGAT1)
Gossypium hirsutum, MapMan bin assignment (PLAZA 5.0)

Identifier: 5.2.3.1.1
Parent bin: Lipid metabolism > glycerolipid biosynthesis > triacylglycerol > acyl-CoA:diacylglycerol acyltransferase activities

Genes assigned to this bin (2):
- Gohir.D07G012400
- Gohir.A07G012600
